XMP biosynthesis via salvage pathway in Paraclostridium benzoelyticum

Class: Purine metabolism. Proteins placed by automatic annotation (unreviewed entries).

Sub-pathway: XMP from xanthine
Step 1 of 1: xanthine phosphoribosyltransferase (EC 2.4.2.22). Genes: xpt (VN21_02110, A0A0M3DJ73)
  XMP + diphosphate = xanthine + 5-phospho-alpha-D-ribose 1-diphosphate [RHEA:10800]
